# Taurine and hypotaurine metabolism - Legionella longbeachae
KEGG pathway llo00430
Organism: Legionella longbeachae (Prokaryotes > Bacteria > other Gammaproteobacteria > Legionella)
The steps and any description are KEGG's general ones. This genome's genes are matched to them by orthology.
Class: Metabolism > Metabolism of other amino acids

Phosphate acetyltransferase-acetate kinase pathway, acetyl-CoA => acetate (module M00579, complete in this genome)
1) Acetyl-CoA <=> Acetyl phosphate. Acetyl-CoA + Orthophosphate <=> CoA + Acetyl phosphate (R00230, EC 2.3.1.8). Catalysed by phosphate acetyltransferase: LLO_2361.
2) Acetyl phosphate <=> Acetate. ATP + Acetate <=> ADP + Acetyl phosphate (R00315, EC 2.7.2.1). Catalysed by acetate kinase: ackA (LLO_2360).

Further reactions
L-Cysteate => Taurine. L-Cysteate <=> Taurine + CO2 (R01682, EC 4.1.1.15). Catalysed by glutamate decarboxylase: gadB (LLO_2994).
L-Glutamate => 2-Oxoglutarate. L-Glutamate + NAD+ + H2O <=> 2-Oxoglutarate + Ammonia + NADH + H+ (R00243, EC 1.4.1.2). Catalysed by glutamate dehydrogenase: LLO_0794, LLO_1804.
Taurine => 5-L-Glutamyl-taurine. (5-L-Glutamyl)-peptide + Taurine <=> Peptide + 5-L-Glutamyl-taurine (R01687, EC 2.3.2.2). Catalysed by gamma-glutamyltranspeptidase / glutathione hydrolase: LLO_0410.
L-Alanine <=> Pyruvate. L-Alanine + NAD+ + H2O <=> Pyruvate + Ammonia + NADH + H+ (R00396, EC 1.4.1.1). Catalysed by alanine dehydrogenase: ald (LLO_0869).
3-Sulfino-L-alanine => Hypotaurine. 3-Sulfino-L-alanine <=> Hypotaurine + CO2 (R02466, EC 4.1.1.15). Catalysed by glutamate decarboxylase: gadB.

Modules complete in this genome
Phosphate acetyltransferase-acetate kinase pathway, acetyl-CoA => acetate (M00579)
